Organism: Chlamydomonas reinhardtii
Source: MapMan bin assignment (MapMan 3, JGI v5.5)

Genes assigned to this bin (43):
- CHLRE_02g080500v5 (uncharacterized protein)
- CHLRE_02g095147v5 (uncharacterized protein)
- CHLRE_02g099400v5 (uncharacterized protein)
- CHLRE_02g111150v5 (uncharacterized protein)
- CHLRE_02g116600v5 (uncharacterized protein)
- CHLRE_02g144050v5 (uncharacterized protein)
- CHLRE_02g144100v5 (uncharacterized protein)
- CHLRE_03g157000v5 (uncharacterized protein)
- CHLRE_03g202550v5 (uncharacterized protein)
- CHLRE_03g204050v5 (uncharacterized protein)
- CHLRE_03g204100v5 (uncharacterized protein)
- CHLRE_03g205250v5 (uncharacterized protein)
- CHLRE_04g211900v5 (uncharacterized protein)
- CHLRE_06g278093v5 (uncharacterized protein)
- CHLRE_06g278094v5 (uncharacterized protein)
- CHLRE_06g311950v5 (uncharacterized protein)
- CHLRE_07g325050v5 (uncharacterized protein)
- CHLRE_08g382560v5 (uncharacterized protein)
- CHLRE_09g388393v5 (uncharacterized protein)
- CHLRE_09g388450v5 (uncharacterized protein)
- CHLRE_09g390750v5 (uncharacterized protein)
- CHLRE_09g397956v5 (uncharacterized protein)
- CHLRE_09g414250v5 (uncharacterized protein)
- CHLRE_09g414750v5 (uncharacterized protein)
- CHLRE_09g414900v5 (uncharacterized protein)
- CHLRE_09g415100v5 (uncharacterized protein)
- CHLRE_09g417250v5 (uncharacterized protein)
- CHLRE_11g467557v5 (uncharacterized protein)
- CHLRE_11g467660v5 (uncharacterized protein)
- CHLRE_11g483400v5 (uncharacterized protein)
- CHLRE_12g502450v5 (uncharacterized protein)
- CHLRE_12g502500v5 (uncharacterized protein)
- CHLRE_12g508700v5 (uncharacterized protein)
- CHLRE_12g561050v5 (uncharacterized protein)
- CHLRE_12g561101v5 (uncharacterized protein)
- CHLRE_13g577050v5 (uncharacterized protein)
- CHLRE_13g577400v5 (uncharacterized protein)
- CHLRE_13g585850v5 (uncharacterized protein)
- CHLRE_14g622075v5 (uncharacterized protein)
- CHLRE_14g632860v5 (uncharacterized protein)
- CHLRE_16g652850v5 (uncharacterized protein)
- CHLRE_16g690150v5 (uncharacterized protein)
- CHLRE_17g721750v5 (uncharacterized protein)

MapMan bin: misc > UDP glucosyl and glucoronyl transferases
Identifier: 26.2
Parent bin: "misc
